Organism: Mus musculus (translated from human by orthology)
Evidence: text mining, prediction, high-throughput screens or automatic expansion of pathway diagrams; not curated as such by hand

Text-mined or predicted regulation:
1. Fos (Protein c-Fos) induces transcription of [this gene product] [ExTRI; PMID 21920606]
2. Foxa2 (Hepatocyte nuclear factor 3-beta) induces transcription of [this gene product] [ExTRI; PMID 12642491]
3. Jun (Transcription factor Jun) induces transcription of [this gene product] [ExTRI; PMID 21920606]
4. Stat1 induces transcription of [this gene product] [ExTRI, PAZAR, DoRothEA confidence D; PMID 17558024]
5. Transcription factors without a cited paper, each regulates transcription of [this gene product]: Ctcf, Foxa1, Gata3 [PAZAR, DoRothEA confidence D]

Target: Cfh
Identifier: E9Q8I0